One subsystem of EMBL GEMs Litoreibacter ascidiaceicola DSM 100566, a genome-scale metabolic model of Litoreibacter ascidiaceicola DSM 100566: 10 reactions and 17 genes.
The model file names no subsystems; reactions are grouped by the subsystem or pathway that their identifiers have in BiGG, VMH, KEGG or MetaCyc, so a group may be only a fragment of its pathway.

- Cys-Gly + H2O => L-Cysteine + Glycine in the cytosol. Alanyl aminopeptidase (cys-gly) (EC 3.4.13.18), encoded by WP_073141117.1 or WP_073144253.1 or WP_073146175.1.
- ATP + GTP + H2O + Sulfate => Adenosine 5'-phosphosulfate + GDP + Phosphate + Diphosphate in the cytosol. Sulfate adenyltransferase (EC 2.7.7.4), encoded by WP_073142162.1.
- Adenosine 5'-phosphosulfate + ATP => ADP + H+ + 3'-Phosphoadenylyl sulfate in the cytosol. Adenylyl-sulfate kinase (EC 2.7.1.25), encoded by WP_073144339.1.
- 3'-Phosphoadenylyl sulfate + Reduced thioredoxin => 2 H+ + Adenosine 3',5'-bisphosphate + Sulfite + Oxidized thioredoxin in the cytosol. Phosphoadenylyl-sulfate reductase (thioredoxin) (EC 1.8.4.8), encoded by WP_073141079.1 or WP_073144090.1 or WP_073145830.1 or (WP_073141079.1 and WP_073144090.1) or (WP_073141079.1 and WP_073145830.1).
- H2O + Adenosine 3',5'-bisphosphate => AMP + Phosphate in the cytosol. 3',5'-bisphosphate nucleotidase (EC 3.1.3.7), encoded by WP_073139776.1 or WP_073144645.1.
- 5 H+ + 3 NADPH + Sulfite => 3 H2O + Hydrogen sulfide + 3 NADP+ in the cytosol. Sulfite reductase  NADPH2 (EC 1.8.1.2), encoded by WP_073144525.1.
- O-Acetyl-L-serine + Hydrogen sulfide => Acetate + L-Cysteine + H+ in the cytosol. Cysteine synthase (EC 2.5.1.65), encoded by WP_073138858.1 or WP_073143719.1.
- Glutaredoxin (reduced) + 3'-Phosphoadenylyl sulfate => Glutaredoxin (oxidized) + 2 H+ + Adenosine 3',5'-bisphosphate + Sulfite in the cytosol. Phosphoadenylyl-sulfate reductase (glutaredoxin) (EC 1.8.4.8), encoded by WP_073141079.1 and WP_073144745.1.
- Acetyl-CoA + L-Serine <=> O-Acetyl-L-serine + CoA in the cytosol. Serine O-acetyltransferase (EC 2.3.1.30), encoded by WP_073139026.1 or WP_083588655.1.
- O-Acetyl-L-serine + Thiosulfate => Acetate + S-Sulfo-L-cysteine in the cytosol. O-acetyl-L-serine sulfhydrylase (EC 2.5.1.47), encoded by WP_073143951.1.

Subsystem: Cysteine Metabolism